MapMan bin: RNA processing > RNA chaperone activities > RNA chaperone (LA/IRP2)
Species: Acer truncatum
Database: MapMan bin assignment (PLAZA 5.0)
Identifier: 16.7.3
Parent bin: RNA processing > RNA chaperone activities

Genes assigned to this bin (1):
- Atru.chr7.2155
